Coagulation factor XIII B chain (F13b, UniProt B1AY02)

Organism: Mus musculus

Function:
The B chain of factor XIII is not catalytically active, but is thought to stabilize the A subunits and regulate the rate of transglutaminase formation by thrombin.